Ribosome - Minisyncoccus archaeiphilus
KEGG pathway marw03010
Organism: Minisyncoccus archaeiphilus (Prokaryotes > Bacteria > Bacteria incertae sedis > Minisyncoccus)
Projected from a reference pathway through KEGG orthologs, so not all of it need apply to this organism.
Only part of this genome's gene assignments is listed here.
Class: Genetic Information Processing > Translation

[Genes]
- rplJ (MNSC_04220): large subunit ribosomal protein L10 [K02864]
- rplK (MNSC_06510): large subunit ribosomal protein L11 [K02867]
- rplN (MNSC_03910): large subunit ribosomal protein L14 [K02874]
- rplO (MNSC_03980): large subunit ribosomal protein L15 [K02876]
- rplP (MNSC_03880): large subunit ribosomal protein L16 [K02878]
- rplQ (MNSC_09910): large subunit ribosomal protein L17 [K02879]
- rplR (MNSC_03960): large subunit ribosomal protein L18 [K02881]
- rplT (MNSC_03090): large subunit ribosomal protein L20 [K02887]
- rplU (MNSC_05170): large subunit ribosomal protein L21 [K02888]
- MNSC_03860: large subunit ribosomal protein L22 [K02890]
- rplW (MNSC_03830): large subunit ribosomal protein L23 [K02892]
- rplX (MNSC_03920): large subunit ribosomal protein L24 [K02895]
- MNSC_10200: large subunit ribosomal protein L25 [K02897]
- rpmA (MNSC_05860): large subunit ribosomal protein L27 [K02899]
- MNSC_03550: large subunit ribosomal protein L28 [K02902]
- MNSC_03890: large subunit ribosomal protein L29 [K02904]
- rplC (MNSC_03810): large subunit ribosomal protein L3 [K02906]
- rpmE (MNSC_10170): large subunit ribosomal protein L31 [K02909]
- rpmF (MNSC_04450): large subunit ribosomal protein L32 [K02911]
- rpmJ (MNSC_09960): large subunit ribosomal protein L36 [K02919]
- rplE (MNSC_03930): large subunit ribosomal protein L5 [K02931]
- rplL (MNSC_04230): large subunit ribosomal protein L7/L12 [K02935]
- rplI (MNSC_05830): large subunit ribosomal protein L9 [K02939]
- MNSC_11700: small subunit ribosomal protein S1 [K02945]
- rpsK (MNSC_09940): small subunit ribosomal protein S11 [K02948]
- rpsL (MNSC_03750): small subunit ribosomal protein S12 [K02950]
- rpsM (MNSC_09950): small subunit ribosomal protein S13 [K02952]
- rpsO (MNSC_12800): small subunit ribosomal protein S15 [K02956]
- MNSC_04480: small subunit ribosomal protein S16 [K02959]
- rpsQ (MNSC_03900): small subunit ribosomal protein S17 [K02961]
- rpsR (MNSC_10800): small subunit ribosomal protein S18 [K02963]
- rpsS (MNSC_03850): small subunit ribosomal protein S19 [K02965]
- rpsB (MNSC_10160): small subunit ribosomal protein S2 [K02967]
- rpsC (MNSC_03870): small subunit ribosomal protein S3 [K02982]
- rpsD (MNSC_09930): small subunit ribosomal protein S4 [K02986]
- rpsE (MNSC_03970): small subunit ribosomal protein S5 [K02988]
- MNSC_10780: small subunit ribosomal protein S6 [K02990]
- rpsG (MNSC_03760): small subunit ribosomal protein S7 [K02992]
- MNSC_03940: small subunit ribosomal protein S8 [K02994]
- MNSC_09890: small subunit ribosomal protein S9 [K02996]
